# Pentose and glucuronate interconversions - Colwellia psychrerythraea
KEGG pathway cps00040
Organism: Colwellia psychrerythraea (Prokaryotes > Bacteria > other Gammaproteobacteria > Colwellia)
Derived from the reference map by orthology, which does not show that the pathway is active here.
Class: Metabolism > Carbohydrate metabolism

Reactions:
* UDP-glucose <=> UDP-glucuronate. UDP-glucose + H2O + 2 NAD+ <=> UDP-glucuronate + 2 NADH + 2 H+ (R00286, EC 1.1.1.22). Catalysed by UDPglucose 6-dehydrogenase: ugd (CPS_0591).
* D-Glucose 1-phosphate => UDP-glucose. UTP + D-Glucose 1-phosphate <=> Diphosphate + UDP-glucose (R00289, EC 2.7.7.9). Catalysed by UTP--glucose-1-phosphate uridylyltransferase: galU1 (CPS_0593), galU2 (CPS_2107).
* 2,5-Dioxopentanoate => 2-Oxoglutarate. 2,5-Dioxopentanoate + NADP+ + H2O <=> 2-Oxoglutarate + NADPH + H+ (R00264, EC 1.2.1.26). Catalysed by 2,5-dioxopentanoate dehydrogenase: aldH (CPS_1451).
* 2,5-Dioxopentanoate => 2-Oxoglutarate. 2,5-Dioxopentanoate + NAD+ + H2O <=> 2-Oxoglutarate + NADH + H+ (R11768, EC 1.2.1.-). Catalysed by alpha-ketoglutaric semialdehyde dehydrogenase: CPS_3862.
* D-Ribulose 5-phosphate <=> D-Xylulose 5-phosphate (R01529, EC 5.1.3.1). Catalysed by ribulose-phosphate 3-epimerase: rpe (CPS_0479).
